Tyrosine metabolism in Citreicella thiooxidans DSM 10146
Subsystem of EMBL GEMs Citreicella thiooxidans DSM 10146, a genome-scale metabolic model of Citreicella thiooxidans DSM 10146. It holds 6 reactions and 7 genes.
The model file names no subsystems; reactions are grouped by the subsystem or pathway that their identifiers have in BiGG, VMH, KEGG or MetaCyc, so a group may be only a fragment of its pathway.

- 3-(4-Hydroxyphenyl)pyruvate + O2 => CO2 + Homogentisate in the cytosol. 4 Hydroxyphenylpyruvateoxygen oxidoreductase (EC 1.13.11.27), encoded by hppD [WP_089962449_1].
- O2 + Homogentisate => H+ + 4 Maleylacetoacetate in the cytosol. Homogentisateoxygen 1 2 oxidoreductase  decyclizing (EC 1.13.11.5), encoded by hmgA [WP_008887782_1].
- 4 Maleylacetoacetate => 4 Fumarylacetoacetate in the cytosol. Maleylacetoacetate isomerase (EC 5.2.1.2), encoded by maiA [WP_089959959_1].
- H2O + 4 Fumarylacetoacetate => Acetoacetate + Fumarate + H+ in the cytosol. Fumarylacetoacetase (EC 3.7.1.2), encoded by fahA [WP_089959956_1].
- 2-Hydroxyhepta-2-4-dienedioate <=> 2-Oxohept-3-ene-1,7-dioate in the cytosol. 2-hydroxyhepta-2,4-diene-1,7-dioate isomerase, encoded by BLQ77_RS22180 [WP_089962931_1].
- H2O + 2-Oxohept-3-ene-1,7-dioate => 2,4-Dihydroxyhept-2-enedioate in the cytosol. 2-oxo-hept-3-ene-1,7-dioate hydratase (EC 4.2.1.-), encoded by hpaH [WP_089959734_1] or BLQ77_RS15350 [WP_089960758_1].